Galactose metabolism in Xenorhabdus szentirmaii DSM 16338

Class: Carbohydrate metabolism. Proteins placed by automatic annotation (unreviewed entries).

Member: galactokinase (EC 2.7.1.6). Genes: galK (XSR1_80070, W1J7V4)
  alpha-D-galactose + ATP = alpha-D-galactose 1-phosphate + ADP + H(+) [RHEA:13553]
Member: UDP-glucose--hexose-1-phosphate uridylyltransferase (EC 2.7.7.12). Genes: galT (XSR1_80071, W1J6S9)
  alpha-D-galactose 1-phosphate + UDP-alpha-D-glucose = alpha-D-glucose 1-phosphate + UDP-alpha-D-galactose [RHEA:13989]
Member: UDP-glucose 4-epimerase (EC 5.1.3.2). Genes: galE (XSR1_80072, W1J485)
  UDP-alpha-D-glucose = UDP-alpha-D-galactose [RHEA:22168]
